One subsystem of EMBL GEMs Algoriphagus halophilus DSM 15292, a genome-scale metabolic model of Algoriphagus halophilus DSM 15292: 7 reactions and 9 genes.
The model file names no subsystems; reactions are grouped by the subsystem or pathway that their identifiers have in BiGG, VMH, KEGG or MetaCyc, so a group may be only a fragment of its pathway.

- L-Glutamine + H2O -> L-Glutamate + Ammonium in the periplasm. Glutaminase (EC 6.3.5.5), encoded by WP_074226279.1.
- ATP + L-Glutamate + Ammonium -> ADP + L-Glutamine + H+ + Phosphate in the cytosol. Glutamine synthetase (EC 6.3.1.2), encoded by WP_074223480.1.
- L-Glutamine + H2O -> L-Glutamate + Ammonium in the cytosol. Glutaminase (EC 6.3.5.5), encoded by WP_074223574.1 or WP_074226558.1.
- L-Glutamate + H+ -> 4-Aminobutanoate + CO2 in the cytosol. Glutamate Decarboxylase (EC 4.1.1.15), encoded by WP_074223820.1.
- L-Glutamate + H2O + NAD+ -> 2-Oxoglutarate + H+ + NADH + Ammonium in the cytosol. Glutamate dehydrogenase  NAD (EC 1.4.1.4), encoded by WP_074225373.1.
- L-Glutamate + H2O + NADP+ <-> 2-Oxoglutarate + H+ + NADPH + Ammonium in the cytosol. Glutamate dehydrogenase (NADP) (EC 1.4.1.4), encoded by WP_074226008.1.
- 2-Oxoglutarate + L-Glutamine + H+ + NADPH -> 2 L-Glutamate + NADP+ in the cytosol. Glutamate synthase (NADPH) (EC 1.4.1.13), encoded by WP_074225804.1 and WP_074226155.1.

Genes: WP_074223480.1, WP_074223820.1, WP_074225373.1, WP_074226008.1, WP_074223574.1, WP_074226558.1, WP_074226279.1, WP_074225804.1, WP_074226155.1

Subsystem: Glutamate metabolism